# Solute transport > channels > VIC superfamily > cation channel (DMI1)

Organism: Ceratophyllum demersum
Source: MapMan bin assignment (PLAZA 5.0)

Genes assigned to this bin (2):
- CDE03G0177
- CDE03G0382

Identifier: 24.3.2.5
Parent bin: Solute transport > channels > VIC superfamily
